Pathway: D-Amino acid metabolism - Turicibacter bilis
KEGG pathway tbb00470
Organism: Turicibacter bilis (Prokaryotes > Bacteria > other Bacillota > Turicibacter)
Derived from the reference map by orthology, which does not show that the pathway is active here.
Class: Metabolism > Metabolism of other amino acids

## Reactions
  L-Alanine <=> D-Alanine (R00401, EC 5.1.1.1). Catalysed by alanine racemase: alr (J0J69_07450).
  D-Alanine => D-Alanyl-D-alanine. ATP + 2 D-Alanine <=> ADP + Orthophosphate + D-Alanyl-D-alanine (R01150, EC 6.3.2.4). Catalysed by D-alanine-D-alanine ligase: J0J69_09815.
  D-Glutamate => UDP-N-acetylmuramoyl-L-alanyl-D-glutamate. ATP + UDP-N-acetylmuramoyl-L-alanine + D-Glutamate <=> ADP + Orthophosphate + UDP-N-acetylmuramoyl-L-alanyl-D-glutamate (R02783, EC 6.3.2.9). Catalysed by UDP-N-acetylmuramoylalanine--D-glutamate ligase: J0J69_03165.
  L-Glutamate <=> D-Glutamate (R00260, EC 5.1.1.3). Catalysed by glutamate racemase: murI (J0J69_01495).
  LL-2,6-Diaminoheptanedioate <=> meso-2,6-Diaminoheptanedioate (R02735, EC 5.1.1.7). Catalysed by diaminopimelate epimerase: dapF (J0J69_05725), J0J69_11310.
  meso-2,6-Diaminoheptanedioate => L-Lysine. meso-2,6-Diaminoheptanedioate <=> L-Lysine + CO2 (R00451, EC 4.1.1.20). Catalysed by diaminopimelate decarboxylase: lysA (J0J69_11275).

## Compounds on the reference map, across all species
Pyruvate; L-Glutamate; 2-Oxoglutarate; Oxaloacetate; Glycine; L-Alanine; L-Lysine; L-Aspartate; L-Arginine; L-Glutamine; L-Serine; L-Methionine; L-Ornithine; L-Phenylalanine; Acetaldehyde; L-Cysteine; D-Alanine; Putrescine; L-Histidine; L-Proline; Phenylpyruvate; L-Threonine; D-Glutamate; D-Aspartate; 5-Aminopentanoate; 2,5-Dioxopentanoate; D-Ornithine; N-Acetyl-L-glutamate; LL-2,6-Diaminoheptanedioate; meso-2,6-Diaminoheptanedioate; UDP-N-acetylmuramoyl-L-alanyl-D-glutamate; D-Lysine; D-Serine; D-Proline; D-Arginine; D-Cysteine; D-Glutamine; D-Threonine; D-Methionine; D-Alanyl-D-alanine; 5-Amino-2-oxopentanoic acid; Hydroxyproline; 4-Methylthio-2-oxobutanoic acid; Bacitracin; Cadaverine; D-Lombricine; 5-Oxo-D-proline; D-Phenylalanine; N-Phospho-D-lombricine; 6-Amino-2-oxohexanoate; 2-Amino-4-oxopentanoic acid; cis-4-Hydroxy-D-proline; 1-Pyrroline-2-carboxylate; 5-Guanidino-2-oxopentanoate; 5-D-Glutamyl-D-glutamyl-peptide; (2R,4S)-2,4-Diaminopentanoate; O-D-Alanyl-poly(ribitol phosphate); 1-Pyrroline-4-hydroxy-2-carboxylate; D-Alanyl-alanyl-poly(glycerolphosphate); (2R,5S)-2,5-Diaminohexanoate; N-Acetyl-D-phenylalanine; 2-Amino-5-oxohexanoate; Linatine; 2-Oxo-4-hydroxy-5-aminovalerate; Pyrrole-2-carboxylate; D-Histidine; Staphylopine; (2S)-2-Amino-4-{[(1R)-1-carboxy-2-(1H-imidazol-4-yl)ethyl]amino}butanoate; N-Acetyl-D-glutamate

## Related pathways
  Glycolysis / Gluconeogenesis; Citrate cycle (TCA cycle); Alanine, aspartate and glutamate metabolism; Glycine, serine and threonine metabolism; Cysteine and methionine metabolism; Lysine biosynthesis; Arginine and proline metabolism; Peptidoglycan biosynthesis; Pyruvate metabolism
